# Th1 and Th2 cell differentiation - Mirounga angustirostris (Northern elephant seal)
KEGG pathway mano04658
Organism: Mirounga angustirostris (Northern elephant seal) (Eukaryotes > Animals > Mammals > Carnivora)
Genes are placed on KEGG's reference pathway by orthology. The organism may not use every step.
Only part of this genome's gene assignments is listed here.
Class: Organismal Systems > Immune system

[Interactions and regulation (reference wiring, genes placed by orthology)]
DLL1/DLL3/DLL4 activates NOTCH3.
NOTCH3 activates RBPJ/RBPJL and the complex of NFKB1 + RELA.
The complex of NFKB1 + RELA induces expression of IFNG.
RBPJ/RBPJL induces expression of TBX21.
IFNG activates IFNGR1/IFNGR2/135363483 [IFNGR2].
IFNGR1/IFNGR2/135363483 [IFNGR2] activates STAT1.
IFNGR1/IFNGR2/135363483 [IFNGR2] binds JAK1/JAK2.
STAT1 induces expression of TBX21, IFNG and IL12RB1/IL12RB2.
TBX21 induces expression of IFNG and IL12RB1/IL12RB2.
TBX21 represses expression of IL4.
TBX21 binds RUNX3.
IL12A/IL12B activates IL12RB1/IL12RB2.
IL12RB1/IL12RB2 activates STAT4.
IL12RB1/IL12RB2 binds JAK2 and TYK2.
STAT4 induces expression of TBX21, IFNG and IL12RB1/IL12RB2.
Calcium cation activates PPP3CB group (PPP3CB, PPP3CC, PPP3CA, PPP3R2, PPP3R1).
PPP3CB group activates NFATC2/NFATC1/NFATC3 by dephosphorylation.
NFATC2/NFATC1/NFATC3 induces expression of TBX21, IFNG, IL12RB1/IL12RB2, IL2RA, IL4R, IL4, IL2, IL5 and IL13.
MAPK3/MAPK1 activates FOS by phosphorylation.
FOS induces expression of TBX21, IFNG, IL12RB1/IL12RB2, IL2RA, IL4R, IL4, IL2, IL5 and IL13.
NFKB1/RELA dissociates from NFKBIB/NFKBIA.
NFKB1/RELA induces expression of TBX21, IFNG, IL12RB1/IL12RB2, IL2RA, IL4R, IL4, IL2, IL5 and IL13.
IL2 activates IL2RA/IL2RB.
IL2RA/IL2RB activates STAT5B/123854720 [STAT5A].
IL2RA/IL2RB binds JAK1/JAK3.
STAT5B/123854720 [STAT5A] induces expression of IL2RA, IL4R, IL4 and IL2.
LAT activates PLCG1.
PLCG1 activates D-myo-Inositol 1,4,5-trisphosphate and Diacylglycerol.
Diacylglycerol activates PRKCQ.
PRKCQ indirectly activates CHUK/IKBKB/IKBKG.
CHUK/IKBKB/IKBKG phosphorylates NFKBIB/NFKBIA.
MAPK13 group (MAPK13, MAPK14, MAPK11, MAPK12) activates JUN by phosphorylation.
JUN induces expression of TBX21, IFNG, IL12RB1/IL12RB2, IL2RA, IL4R, IL4, IL2, IL5 and IL13.
MAPK8/MAPK10/MAPK9 activates JUN by phosphorylation.
IL4 activates IL4R.
IL4R activates STAT6.
IL4R binds JAK1/JAK3.
STAT6 induces expression of IL2RA, IL4R, IL4 and IL2.
JAG1/JAG2 activates NOTCH1/NOTCH2.
NOTCH1/NOTCH2 activates RBPJ/RBPJL.
RBPJ/RBPJL induces expression of IL4.

[Genes]
PLCG1 (123851785): phosphatidylinositol phospholipase C, gamma-1 [K01116; EC 3.1.4.11]
NFKB1 (123848357): nuclear factor NF-kappa-B p105 subunit [K02580]
NFKBIB (123855638): NF-kappa-B inhibitor beta [K02581]
NOTCH1 (123850151): Notch 1 [K02599]
PPP3CB (123846548): serine/threonine-protein phosphatase 2B catalytic subunit [K04348; EC 3.1.3.16]
PPP3CC (123848019): serine/threonine-protein phosphatase 2B catalytic subunit [K04348; EC 3.1.3.16]
PPP3CA (123848360): serine/threonine-protein phosphatase 2B catalytic subunit [K04348; EC 3.1.3.16]
MAPK3 (123844599): mitogen-activated protein kinase 1/3 [K04371; EC 2.7.11.24]
MAPK1 (123852845): mitogen-activated protein kinase 1/3 [K04371; EC 2.7.11.24]
FOS (123861800): proto-oncogene protein c-fos [K04379]
MAPK8 (123846619): mitogen-activated protein kinase 8/9/10 (c-Jun N-terminal kinase) [K04440; EC 2.7.11.24]
MAPK10 (123848431): mitogen-activated protein kinase 8/9/10 (c-Jun N-terminal kinase) [K04440; EC 2.7.11.24]
MAPK9 (123855200): mitogen-activated protein kinase 8/9/10 (c-Jun N-terminal kinase) [K04440; EC 2.7.11.24]
MAPK13 (123836936): p38 MAP kinase [K04441; EC 2.7.11.24]
MAPK14 (123837680): p38 MAP kinase [K04441; EC 2.7.11.24]
MAPK11 (123843118): p38 MAP kinase [K04441; EC 2.7.11.24]
MAPK12 (123843119): p38 MAP kinase [K04441; EC 2.7.11.24]
NFATC1 (123852484): nuclear factor of activated T-cells, cytoplasmic 1 [K04446]
JAK2 (123849510): Janus kinase 2 [K04447; EC 2.7.10.2]
JUN (123859556): transcription factor AP-1 [K04448]
CHUK (123846760): inhibitor of nuclear factor kappa-B kinase subunit alpha [K04467; EC 2.7.11.10]
IFNG (123838392): interferon gamma [K04687]
NFKBIA (123861526): NF-kappa-B inhibitor alpha [K04734]
RELA (123856953): transcription factor p65 [K04735]
IL12RB1 (123863037): interleukin 12 receptor beta-1 [K05063]
IL12RB2 (123859505): interleukin 12 receptor beta-2 [K05064]
IL2RA (123840559): interleukin 2 receptor alpha [K05068]
IL2RB (123843286): interleukin 2 receptor beta [K05069]
IL4R (123844573): interleukin 4 receptor [K05071]
IFNGR1 (123836652): interferon gamma receptor 1 [K05132]
IFNGR2 (123863222): interferon gamma receptor 2 [K05133]
135363483: interferon gamma receptor 2 [K05133]
IL12A (123863663): interleukin 12A [K05406]
IL12B (123862408): interleukin 12B [K05425]
IL5 (123856200): interleukin 5 [K05428]
IL2 (123847544): interleukin 2 [K05429]
IL4 (123852453): interleukin 4 [K05430]
IL13 (123854154): interleukin 13 [K05435]
DLL1 (123836841): delta [K06051]
DLL3 (123855016): delta [K06051]
DLL4 (123861328): delta [K06051]
JAG1 (123851548): jagged-1 [K06052]
RBPJ (123848984): recombining binding protein suppressor of hairless [K06053]
RBPJL (123851823): recombining binding protein suppressor of hairless [K06053]
PPP3R2 (123849856): serine/threonine-protein phosphatase 2B regulatory subunit [K06268]
PPP3R1 (123851224): serine/threonine-protein phosphatase 2B regulatory subunit [K06268]
123856581: T-cell surface glycoprotein CD3 delta chain [K06450]
123857766: T-cell surface glycoprotein CD3 gamma chain [K06452]
CD247 (123845416): CD3Z antigen, zeta polypeptide [K06453]
123844020: T-cell surface glycoprotein CD4 [K06454]
IKBKB (123847978): inhibitor of nuclear factor kappa-B kinase subunit beta [K07209; EC 2.7.11.10]
IKBKG (123851030): inhibitor of nuclear factor kappa-B kinase subunit gamma [K07210]
LAT (123844581): linker for activation of T cells family member 1 [K07362]
RUNX3 (123859946): runt-related transcription factor 3 [K09279]
TBX21 (123853506): T-box protein 21 [K10166]
JAK1 (123859527): Janus kinase 1 [K11217; EC 2.7.10.2]
JAK3 (123833942): Janus kinase 3 [K11218; EC 2.7.10.2]
TYK2 (123834094): non-receptor tyrosine-protein kinase TYK2 [K11219; EC 2.7.10.2]
STAT1 (123839005): signal transducer and activator of transcription 1 [K11220]
STAT4 (123839003): signal transducer and activator of transcription 4 [K11222]
123854720: signal transducer and activator of transcription 5A [K11223]
STAT5B (123854721): signal transducer and activator of transcription 5B [K11224]
STAT6 (123843607): signal transducer and activator of transcription 6 [K11225]
NFATC2 (123852123): nuclear factor of activated T-cells, cytoplasmic 2 [K17332]
NFATC3 (123855331): nuclear factor of activated T-cells, cytoplasmic 3 [K17333]
PRKCQ (123840537): novel protein kinase C theta type [K18052; EC 2.7.11.13]
NOTCH2 (123859199): Notch 2 [K20994]
NOTCH3 (123833993): Notch 3 [K20995]
JAG2 (123861968): jagged-2 [K21635]
